MapMan bin: Solute transport > carrier-mediated transport > MFS superfamily > small solute transporter (BT1)
Species: Marchantia polymorpha
Database: MapMan bin assignment (MapMan store resource 538)
Identifier: 24.2.2.5
Parent bin: Solute transport > carrier-mediated transport > MFS superfamily

Genes assigned to this bin (2):
- mapoly0029s0011
- mapoly0094s0073
